A KEGG organism pathway
Organism: Azospirillum thiophilum (Prokaryotes > Bacteria > Alphaproteobacteria > Azospirillum)
The steps and any description are KEGG's general ones. This genome's genes are matched to them by orthology.

## Genes
AL072_04335: D-alanyl-D-alanine dipeptidase [K08641; EC 3.4.13.22]
AL072_08500: D-alanine--D-alanine ligase [K01921; EC 6.3.2.4]
AL072_29780: alanine racemase [K01775; EC 5.1.1.1]
AL072_08540: UDP-N-acetylmuramoylalanyl-D-glutamyl-2,6-diaminopimelate--D-alanyl-D-alanine ligase [K01929; EC 6.3.2.10]
AL072_08520: UDP-diphospho-muramoylpentapeptide beta-N-acetylglucosaminyltransferase [K02563; EC 2.4.1.227]
AL072_23125: glycosyltransferase [K02563; EC 2.4.1.227]

The pathway described above: Vancomycin resistance - Azospirillum thiophilum
KEGG pathway ati01502
Class: Human Diseases > Drug resistance: antimicrobial
